Peptidoglycan biosynthesis in Ignavibacterium album JCM 16511

Class: Cell wall biogenesis. Proteins placed by automatic annotation (unreviewed entries).

Member: D-alanine--D-alanine ligase (EC 6.3.2.4). Genes: ddl (IALB_0732, I0AHI7)
  2 D-alanine + ATP = D-alanyl-D-alanine + ADP + phosphate + H(+) [RHEA:11224]
Member: UDP-N-acetylmuramate dehydrogenase (EC 1.3.1.98). Genes: murB (IALB_1334, I0AJ87)
  UDP-N-acetyl-alpha-D-muramate + NADP(+) = UDP-N-acetyl-3-O-(1-carboxyvinyl)-alpha-D-glucosamine + NADPH + H(+) [RHEA:12248]
Member: glutamate racemase (EC 5.1.1.3). Genes: murI (IALB_0287, I0AG92)
  L-glutamate = D-glutamate [RHEA:12813]
Member: UDP-N-acetylmuramoyl-L-alanine--D-glutamate ligase (EC 6.3.2.9). Genes: murD (IALB_2208, I0ALQ4)
  UDP-N-acetyl-alpha-D-muramoyl-L-alanine + D-glutamate + ATP = UDP-N-acetyl-alpha-D-muramoyl-L-alanyl-D-glutamate + ADP + phosphate + H(+) [RHEA:16429]
Member: UDP-N-acetylglucosamine 1-carboxyvinyltransferase (EC 2.5.1.7). Genes: murA (IALB_1704, I0AKA4)
  phosphoenolpyruvate + UDP-N-acetyl-alpha-D-glucosamine = UDP-N-acetyl-3-O-(1-carboxyvinyl)-alpha-D-glucosamine + phosphate [RHEA:18681]
Member: UDP-N-acetylmuramate--L-alanine ligase (EC 6.3.2.8). Genes: murC (IALB_2203, I0ALQ1)
  UDP-N-acetyl-alpha-D-muramate + L-alanine + ATP = UDP-N-acetyl-alpha-D-muramoyl-L-alanine + ADP + phosphate + H(+) [RHEA:23372]
Member: UDP-N-acetylmuramoyl-L-alanyl-D-glutamate--2,6-diaminopimelate ligase (EC 6.3.2.13). Genes: murE (IALB_2211, I0ALQ7)
  UDP-N-acetyl-alpha-D-muramoyl-L-alanyl-D-glutamate + meso-2,6-diaminopimelate + ATP = UDP-N-acetyl-alpha-D-muramoyl-L-alanyl-gamma-D-glutamyl-meso-2,6-diaminopimelate + ADP + phosphate + H(+) [RHEA:23676]
Member: peptidoglycan glycosyltransferase (EC 2.4.99.28). Genes: mtgA (IALB_2779, I0ANC5)
  [GlcNAc-(1->4)-Mur2Ac(oyl-L-Ala-gamma-D-Glu-L-Lys-D-Ala-D-Ala)](n)-di-trans,octa-cis-undecaprenyl diphosphate + beta-D-GlcNAc-(1->4)-Mur2Ac(oyl-L-Ala-gamma-D-Glu-L-Lys-D-Ala-D-Ala)-di-trans,octa-cis-undecaprenyl diphosphate = [GlcNAc-(1->4)-Mur2Ac(oyl-L-Ala-gamma-D-Glu-L-Lys-D-Ala-D-Ala)](n+1)-di-trans,octa-cis-undecaprenyl diphosphate + di-trans,octa-cis-undecaprenyl diphosphate + H(+) [RHEA:23708]
Member: UDP-N-acetylmuramoyl-tripeptide--D-alanyl-D-alanine ligase (EC 6.3.2.10). Genes: murF (IALB_2210, I0ALQ6)
  D-alanyl-D-alanine + UDP-N-acetyl-alpha-D-muramoyl-L-alanyl-gamma-D-glutamyl-meso-2,6-diaminopimelate + ATP = UDP-N-acetyl-alpha-D-muramoyl-L-alanyl-gamma-D-glutamyl-meso-2,6-diaminopimeloyl-D-alanyl-D-alanine + ADP + phosphate + H(+) [RHEA:28374]
Member: phospho-N-acetylmuramoyl-pentapeptide-transferase (EC 2.7.8.13). Genes: mraY (IALB_2209, I0ALQ5)
  UDP-N-acetyl-alpha-D-muramoyl-L-alanyl-gamma-D-glutamyl-meso-2,6-diaminopimeloyl-D-alanyl-D-alanine + di-trans,octa-cis-undecaprenyl phosphate = di-trans,octa-cis-undecaprenyl diphospho-N-acetyl-alpha-D-muramoyl-L-alanyl-D-glutamyl-meso-2,6-diaminopimeloyl-D-alanyl-D-alanine + UMP [RHEA:28386]
Other members. Genes: IALB_0704 (I0AHF9), IALB_1160 (I0AIR4), IALB_3055 (I0AP51)
